Organism: Acidihalobacter yilgarnensis. Proteins placed by automatic annotation (unreviewed entries).

Sub-pathway: ADP-L-glycero-beta-D-manno-heptose from D-glycero-beta-D-manno-heptose 7-phosphate
Step 4 of 4: ADP-glyceromanno-heptose 6-epimerase (EC 5.1.3.20). Genes: hldD (BI364_02705, A0A1D8IKR4)
  ADP-D-glycero-beta-D-manno-heptose = ADP-L-glycero-beta-D-manno-heptose [RHEA:17577]

Pathway: ADP-L-glycero-beta-D-manno-heptose biosynthesis (nucleotide-sugar biosynthesis) in Acidihalobacter yilgarnensis.
